One subsystem of EMBL GEMs Sulfitobacter geojensis MM 124, a genome-scale metabolic model of Sulfitobacter geojensis MM 124: 6 reactions and 4 genes.
The model file names no subsystems; reactions are grouped by the subsystem or pathway that their identifiers have in BiGG, VMH, KEGG or MetaCyc, so a group may be only a fragment of its pathway.

reaction | equation | compartment | EC | gene rule | PMID
Acyl Carrier Protein Synthase | CoA + H2O => 2 H+ + Pantetheine 4'-phosphate + Adenosine 3',5'-bisphosphate | cytosol | 3.6.1.- | Z947_RS0103615 [WP_025042951_1] | -
Oxygen Independent coproporphyrinogen-III oxidase | 2 S-Adenosyl-L-methionine + Coproporphyrinogen III + 2 NADPH + 2 Ferredoxin (oxidized form 4:2) => 2 CO2 + 2 5'-Deoxyadenosine + 2 H+ + 2 L-Methionine + 2 NADP+ + Protoporphyrinogen IX + 2 Ferredoxin (reduced form 4:2) | cytosol | - | hemW [WP_025042932_1] | -
Hydroxymethylpyrimidine kinase (CTP) | 4-Amino-5-hydroxymethyl-2-methylpyrimidine + CTP => 4-Amino-2-methyl-5-phosphomethylpyrimidine + CDP + H+ | cytosol | - | thiD [WP_025042841_1] | -
Hydroxymethylpyrimidine kinase (UTP) | 4-Amino-5-hydroxymethyl-2-methylpyrimidine + UTP => 4-Amino-2-methyl-5-phosphomethylpyrimidine + H+ + UDP | cytosol | - | thiD [WP_025042841_1] | -
Hydroxymethylpyrimidine kinase (GTP) | 4-Amino-5-hydroxymethyl-2-methylpyrimidine + GTP => 4-Amino-2-methyl-5-phosphomethylpyrimidine + GDP + H+ | cytosol | - | thiD [WP_025042841_1] | -
Phosphopantothenate-cysteine ligase | D-4'-Phosphopantothenate + CTP + L-Cysteine => N-((R)-4-Phosphopantothenoyl)-L-cysteine + CDP + H+ + Phosphate | cytosol | 6.3.2.5 | coaBC [WP_025046000_1] | -

Subsystem: Vitamins and Cofactor Biosynthesis